MapMan bin: Protein biosynthesis > mRNA quality control > NGD No-Go Decay > Ribosome-associated Quality Control (RQC) complex > component RQC1
Species: Carica papaya
Database: MapMan bin assignment (PLAZA 5.0)
Identifier: 17.3.3.2.2
Parent bin: Protein biosynthesis > mRNA quality control > NGD No-Go Decay > Ribosome-associated Quality Control (RQC) complex

Genes assigned to this bin (1):
- Cpa.g.sc1043.2
